Organism: Erigeron canadensis
Source: MapMan bin assignment (PLAZA 5.0)

Genes assigned to this bin (3):
- ECA234G4622
- ECA248G2580
- ECA248G0794

MapMan bin: RNA biosynthesis > DNA-dependent RNA polymerase (Pol) complexes > Pol I-V shared regulatory components > subunit 11
Identifier: 15.1.6.9
Parent bin: RNA biosynthesis > DNA-dependent RNA polymerase (Pol) complexes > Pol I-V shared regulatory components
